Organism: Pilibacter termitis. Proteins placed by automatic annotation (unreviewed entries).

Sub-pathway: GMP from XMP (L-Gln route)
Step 1 of 1: GMP synthase (glutamine-hydrolyzing) (EC 6.3.5.2). Genes: guaA (SAMN02745116_02000, A0A1T4PZB4)
  XMP + L-glutamine + ATP + H2O = GMP + L-glutamate + AMP + diphosphate + 2 H(+) [RHEA:11680]

Pathway: GMP biosynthesis (purine metabolism) in Pilibacter termitis.
